Organism: Gilliamella intestini. Proteins placed by automatic annotation (unreviewed entries).

Other members. Genes: lspA (GA0061080_102819, A0A1C4C1R7)

Pathway: lipoprotein biosynthesis (signal peptide cleavage) (protein modification) in Gilliamella intestini.
